Pathway: Pyrimidine metabolism - Bacteroides fragilis YCH46
KEGG pathway bfr00240
Organism: Bacteroides fragilis YCH46 (Prokaryotes > Bacteria > Bacteroidota > Bacteroides)
The steps and any description are KEGG's general ones. This genome's genes are matched to them by orthology.
Class: Metabolism > Nucleotide metabolism

[De novo pyrimidine biosynthesis, glutamine (+ PRPP) => UMP (module M00051, complete in this genome)]
Step 1: L-Glutamine => Carbamoyl phosphate. 2 ATP + L-Glutamine + HCO3- + H2O <=> 2 ADP + Orthophosphate + L-Glutamate + Carbamoyl phosphate (R00575, EC 6.3.5.5). Catalysed by carbamoyl-phosphate synthase large subunit: BF2635, BF4035; carbamoyl-phosphate synthase small subunit: BF2636.
Step 2: Carbamoyl phosphate => N-Carbamoyl-L-aspartate. Carbamoyl phosphate + L-Aspartate <=> Orthophosphate + N-Carbamoyl-L-aspartate (R01397, EC 2.1.3.2). Catalysed by aspartate carbamoyltransferase catalytic subunit: BF2208; aspartate carbamoyltransferase regulatory subunit: BF2207.
Step 3: N-Carbamoyl-L-aspartate <=> (S)-Dihydroorotate. (S)-Dihydroorotate + H2O <=> N-Carbamoyl-L-aspartate (R01993, EC 3.5.2.3). Catalysed by dihydroorotase: BF3129.
Step 4: (S)-Dihydroorotate <=> Orotate. (S)-Dihydroorotate + Fumarate <=> Orotate + Succinate (R01867, EC 1.3.98.1). Catalysed by dihydroorotate dehydrogenase (fumarate): BF2950. Alternatively: (S)-Dihydroorotate + Quinone <=> Orotate + Hydroquinone (R01868, EC 1.3.5.2). Catalysed by dihydroorotate dehydrogenase: BF2161. Alternatively: (S)-Dihydroorotate + NAD+ <=> Orotate + H+ + NADH (R01869, EC 1.3.1.14). Catalysed by dihydroorotate dehydrogenase electron transfer subunit: BF2399; dihydroorotate dehydrogenase (NAD+) catalytic subunit: BF2400.
Step 5: Orotate + 5-Phospho-alpha-D-ribose 1-diphosphate <=> Orotidine 5'-phosphate. Orotidine 5'-phosphate + Diphosphate <=> Orotate + 5-Phospho-alpha-D-ribose 1-diphosphate (R01870, EC 2.4.2.10). Catalysed by orotate phosphoribosyltransferase: BF0510.
Step 6: Orotidine 5'-phosphate => UMP. Orotidine 5'-phosphate <=> UMP + CO2 (R00965, EC 4.1.1.23). Catalysed by orotidine-5'-phosphate decarboxylase: BF0909.

[Pyrimidine ribonucleotide biosynthesis, UMP => UDP/UTP,CDP/CTP (module M00052, complete in this genome)]
Step 1: UMP <=> UDP. ATP + UMP <=> ADP + UDP (R00158, EC 2.7.4.22). Catalysed by uridylate kinase: BF0697.
Step 2: UDP <=> UTP. ATP + UDP <=> ADP + UTP (R00156, EC 2.7.4.6). Catalysed by nucleoside-diphosphate kinase: ndk (BF3960).
Step 3: UTP => CTP. ATP + UTP + Ammonia <=> ADP + Orthophosphate + CTP (R00571, EC 6.3.4.2). Catalysed by CTP synthase: BF2602. Alternatively: ATP + UTP + L-Glutamine + H2O <=> ADP + Orthophosphate + CTP + L-Glutamate (R00573, EC 6.3.4.2). Catalysed by CTP synthase: BF2602.
Step 4: CTP <=> CDP. ATP + CDP <=> ADP + CTP (R00570, EC 2.7.4.6). Catalysed by nucleoside-diphosphate kinase: ndk.

[Deoxyribonucleotide biosynthesis, ADP/GDP/CDP/UDP => dATP/dGTP/dCTP/dUTP (module M00053, complete in this genome)]
Step 1: ADP => dADP. dADP + Thioredoxin disulfide + H2O <=> Thioredoxin + ADP (R02017, EC 1.17.4.1). Catalysed by ribonucleoside-diphosphate reductase alpha chain: BF2693, BF3827; ribonucleoside-diphosphate reductase beta chain: nrdF (BF2694).
Step 2: dADP => dATP. ATP + dADP <=> ADP + dATP (R01137, EC 2.7.4.6). Catalysed by nucleoside-diphosphate kinase: ndk.
Step 3: New starting compound: GDP => dGDP. dGDP + Thioredoxin disulfide + H2O <=> GDP + Thioredoxin (R02019, EC 1.17.4.1). Catalysed by ribonucleoside-diphosphate reductase alpha chain: BF2693, BF3827; ribonucleoside-diphosphate reductase beta chain: nrdF.
Step 4: dGDP => dGTP. ATP + dGDP <=> ADP + dGTP (R01857, EC 2.7.4.6). Catalysed by nucleoside-diphosphate kinase: ndk.
Step 5: New starting compound: CDP => dCDP. dCDP + Thioredoxin disulfide + H2O <=> Thioredoxin + CDP (R02024, EC 1.17.4.1). Catalysed by ribonucleoside-diphosphate reductase alpha chain: BF2693, BF3827; ribonucleoside-diphosphate reductase beta chain: nrdF.
Step 6: dCDP <=> dCTP. ATP + dCDP <=> ADP + dCTP (R02326, EC 2.7.4.6). Catalysed by nucleoside-diphosphate kinase: ndk.
Step 7: New starting compound: UDP => dUDP. dUDP + Thioredoxin disulfide + H2O <=> Thioredoxin + UDP (R02018, EC 1.17.4.1). Catalysed by ribonucleoside-diphosphate reductase alpha chain: BF2693, BF3827; ribonucleoside-diphosphate reductase beta chain: nrdF.
Step 8: dUDP <=> dUTP. ATP + dUDP <=> ADP + dUTP (R02331, EC 2.7.4.6). Catalysed by nucleoside-diphosphate kinase: ndk.

[Pyrimidine deoxyribonucleotide biosynthesis, UDP => dTTP (module M00938, partly present)]
Step 1: UDP => dUDP. Reaction R02018 (BF2693, BF3827, nrdF), as in step 7 of module M00053.
Step 2: dUDP <=> dUTP. Reaction R02331 (ndk), as in step 8 of module M00053.
Step 3: dUTP => dUMP. dUTP + H2O <=> dUMP + Diphosphate (R02100, EC 3.6.1.23). Catalysed by dUTP diphosphatase: BF0324.
Step 4: dUMP => dTMP. dUMP + 5,10-Methylenetetrahydrofolate <=> Dihydrofolate + dTMP (R02101, EC 2.1.1.45). Catalysed by thymidylate synthase: BF3734.
Step 5: dTMP => dTDP. Reaction R02094. No gene is listed for this step.
Step 6: dTDP <=> dTTP. ATP + dTDP <=> ADP + dTTP (R02093, EC 2.7.4.6). Catalysed by nucleoside-diphosphate kinase: ndk.

[Further reactions]
* 3-Oxopropanoate => 3-Hydroxypropanoate. 3-Hydroxypropanoate + NADP+ <=> 3-Oxopropanoate + NADPH + H+ (R09289, EC 1.1.1.-). Catalysed by 3-hydroxy acid dehydrogenase / malonic semialdehyde reductase: BF1661.
* Uracil => UMP. UMP + Diphosphate <=> Uracil + 5-Phospho-alpha-D-ribose 1-diphosphate (R00966, EC 2.4.2.9). Catalysed by uracil phosphoribosyltransferase: BF4445.
* UMP => Uridine. UMP + H2O <=> Uridine + Orthophosphate (R00963, EC 3.1.3.5). Catalysed by 5'-nucleotidase: BF0565; 5'/3'-nucleotidase: BF0770.
* Uridine => UMP. ATP + Uridine <=> ADP + UMP (R00964, EC 2.7.1.48). Catalysed by uridine kinase: BF3195, BF4352.
* Uridine => UMP. UTP + Uridine <=> UDP + UMP (R00967). Catalysed by uridine kinase: BF3195, BF4352.
* Uridine => UMP. GTP + Uridine <=> GDP + UMP (R00968, EC 2.7.1.48). Catalysed by uridine kinase: BF3195, BF4352.
* Uridine => UMP. ITP + Uridine <=> IDP + UMP (R00970). Catalysed by uridine kinase: BF3195, BF4352.
* Uridine <=> Uracil. Uridine + Orthophosphate <=> Uracil + alpha-D-Ribose 1-phosphate (R01876, EC 2.4.2.3). Catalysed by uridine phosphorylase: BF1175.
* Uridine => UMP. dGTP + Uridine <=> dGDP + UMP (R01880). Catalysed by uridine kinase: BF3195, BF4352.
* Uridine => UMP. dTTP + Uridine <=> dTDP + UMP (R02097). Catalysed by uridine kinase: BF3195, BF4352.
* Uridine => UMP. dCTP + Uridine <=> dCDP + UMP (R02327). Catalysed by uridine kinase: BF3195, BF4352.
* Uridine => UMP. dUTP + Uridine <=> dUDP + UMP (R02332). Catalysed by uridine kinase: BF3195, BF4352.
* dUMP => Deoxyuridine. dUMP + H2O <=> Deoxyuridine + Orthophosphate (R02102, EC 3.1.3.5). Catalysed by 5'-nucleotidase: BF0565; 5'/3'-nucleotidase: BF0770.
* Deoxyuridine => dUMP. ATP + Deoxyuridine <=> ADP + dUMP (R02099, EC 2.7.1.21). Catalysed by thymidine kinase: BF0659.
* Deoxyuridine <=> Uracil. Deoxyuridine + Orthophosphate <=> Uracil + 2-Deoxy-D-ribose 1-phosphate (R02484, EC 2.4.2.3). Catalysed by uridine phosphorylase: BF1175.
* dTMP => Thymidine. dTMP + H2O <=> Thymidine + Orthophosphate (R01569, EC 3.1.3.5). Catalysed by 5'-nucleotidase: BF0565; 5'/3'-nucleotidase: BF0770.
* Thymidine => dTMP. ATP + Thymidine <=> ADP + dTMP (R01567, EC 2.7.1.21). Catalysed by thymidine kinase: BF0659.
* dTTP => dTMP. dTTP + H2O <=> dTMP + Diphosphate (R11323, EC 3.6.1.-). Catalysed by nucleoside triphosphate pyrophosphatase: BF3281.
* UTP => UMP. UTP + H2O <=> UMP + Diphosphate (R00662, EC 3.6.1.-). Catalysed by nucleoside triphosphate pyrophosphatase: BF3281.
* UTP => dUTP. dUTP + Thioredoxin disulfide + H2O <=> UTP + Thioredoxin (R02023, EC 1.17.4.2). Catalysed by ribonucleoside-triphosphate reductase (thioredoxin): BF3692.
* UTP => dUTP. UTP + Formate <=> dUTP + CO2 + H2O (R11635, EC 1.1.98.6). Catalysed by ribonucleoside-triphosphate reductase (formate): BF3692.
* CTP => CMP. CTP + H2O <=> CMP + Diphosphate (R00515, EC 3.6.1.-). Catalysed by nucleoside triphosphate pyrophosphatase: BF3281.
* Cytidine => CMP. ATP + Cytidine <=> ADP + CMP (R00513, EC 2.7.1.48). Catalysed by uridine kinase: BF3195, BF4352.
* CMP => Cytidine. CMP + H2O <=> Cytidine + Orthophosphate (R00511, EC 3.1.3.5). Catalysed by 5'-nucleotidase: BF0565; 5'/3'-nucleotidase: BF0770.
* Cytidine => CMP. UTP + Cytidine <=> UDP + CMP (R00516). Catalysed by uridine kinase: BF3195, BF4352.
* CMP <=> CDP. ATP + CMP <=> ADP + CDP (R00512, EC 2.7.4.25). Catalysed by CMP/dCMP kinase: BF3747.
* dCMP => dUMP. dCMP + H2O <=> dUMP + Ammonia (R01663, EC 3.5.4.12). Catalysed by dCMP deaminase: BF0964.
* dCMP => Deoxycytidine. dCMP + H2O <=> Deoxycytidine + Orthophosphate (R01664, EC 3.1.3.5). Catalysed by 5'-nucleotidase: BF0565; 5'/3'-nucleotidase: BF0770.
* dCMP <=> dCDP. ATP + dCMP <=> ADP + dCDP (R01665, EC 2.7.4.25). Catalysed by CMP/dCMP kinase: BF3747.
* 2'-Deoxy-5-hydroxymethylcytidine-5'-diphosphate => 2'-Deoxy-5-hydroxymethylcytidine-5'-triphosphate. 2'-Deoxy-5-hydroxymethylcytidine-5'-diphosphate + ATP <=> 2'-Deoxy-5-hydroxymethylcytidine-5'-triphosphate + ADP (R00139, EC 2.7.4.6). Catalysed by nucleoside-diphosphate kinase: ndk.
* Deoxycytidine => Deoxyuridine. Deoxycytidine + H2O <=> Deoxyuridine + Ammonia (R02485, EC 3.5.4.5). Catalysed by cytidine deaminase: BF1494.
* Cytidine => CMP. GTP + Cytidine <=> GDP + CMP (R00517, EC 2.7.1.48). Catalysed by uridine kinase: BF3195, BF4352.
* Cytidine => CMP. dATP + Cytidine <=> dADP + CMP (R01548). Catalysed by uridine kinase: BF3195, BF4352.
* Cytidine => Uridine. Cytidine + H2O <=> Uridine + Ammonia (R01878, EC 3.5.4.5). Catalysed by cytidine deaminase: BF1494.
* Cytidine => CMP. dGTP + Cytidine <=> dGDP + CMP (R02091). Catalysed by uridine kinase: BF3195, BF4352.
* Cytidine => CMP. dCTP + Cytidine <=> dCDP + CMP (R02371). Catalysed by uridine kinase: BF3195, BF4352.
* Cytidine => CMP. dUTP + Cytidine <=> dUDP + CMP (R02372). Catalysed by uridine kinase: BF3195, BF4352.
* CTP => dCTP. dCTP + Thioredoxin disulfide + H2O <=> CTP + Thioredoxin (R02022, EC 1.17.4.2). Catalysed by ribonucleoside-triphosphate reductase (thioredoxin): BF3692.
* CTP => dCTP. CTP + Formate <=> dCTP + CO2 + H2O (R11636, EC 1.1.98.6). Catalysed by ribonucleoside-triphosphate reductase (formate): BF3692.
* 2',3'-Cyclic UMP => 3'-UMP. 2',3'-Cyclic UMP + H2O <=> 3'-UMP (R03538, EC 3.1.4.16). Catalysed by 2',3'-cyclic-nucleotide 2'-phosphodiesterase / 3'-nucleotidase: 2' (BF1808).
* 3'-UMP => Uridine. 3'-UMP + H2O <=> Uridine + Orthophosphate (R01877, EC 3.1.3.6). Catalysed by 2',3'-cyclic-nucleotide 2'-phosphodiesterase / 3'-nucleotidase: 2'; 5'/3'-nucleotidase: BF0770.
* 2',3'-Cyclic CMP => 3'-CMP. 2',3'-Cyclic CMP + H2O <=> 3'-CMP (R03929, EC 3.1.4.16). Catalysed by 2',3'-cyclic-nucleotide 2'-phosphodiesterase / 3'-nucleotidase: 2'.
* 3'-CMP => Cytidine. 3'-CMP + H2O <=> Cytidine + Orthophosphate (R02370, EC 3.1.3.6). Catalysed by 2',3'-cyclic-nucleotide 2'-phosphodiesterase / 3'-nucleotidase: 2'; 5'/3'-nucleotidase: BF0770.

[Modules complete in this genome]
* De novo pyrimidine biosynthesis, glutamine (+ PRPP) => UMP (M00051)
* Pyrimidine ribonucleotide biosynthesis, UMP => UDP/UTP,CDP/CTP (M00052)
* Deoxyribonucleotide biosynthesis, ADP/GDP/CDP/UDP => dATP/dGTP/dCTP/dUTP (M00053)
